Organism: Ursus americanus. Proteins placed by automatic annotation (unreviewed entries).

Sub-pathway: pyridoxine 5'-phosphate from D-erythrose 4-phosphate
Step 3 of 5: phosphoserine transaminase (EC 2.6.1.52). Genes: PSAT1 (A0A452R1N8)
  O-phospho-L-serine + 2-oxoglutarate = 3-phosphooxypyruvate + L-glutamate [RHEA:14329]

Pathway: pyridoxine 5'-phosphate biosynthesis (cofactor biosynthesis) in Ursus americanus.
